MapMan bin: Amino acid metabolism > biosynthesis > shikimate family > shikimate pathway > 5-enolpyruvyl-shikimate 3-phosphate (EPSP) synthase
Species: Lupinus albus
Database: MapMan bin assignment (PLAZA 5.0)
Identifier: 4.1.5.1.5
Parent bin: Amino acid metabolism > biosynthesis > shikimate family > shikimate pathway

Genes assigned to this bin (2):
- Lalb_Chr07g0189911
- Lalb_Chr12g0208181
